A KEGG organism pathway
Organism: Rhizobium rhizogenes K84 (Prokaryotes > Bacteria > Alphaproteobacteria > Rhizobium)
The steps and any description are KEGG's general ones. This genome's genes are matched to them by orthology.

Reaction sequence 1:
1) 5-Phospho-alpha-D-ribose 1-diphosphate + L-Glutamine => 5-Phosphoribosylamine. 5-Phosphoribosylamine + Diphosphate + L-Glutamate <=> L-Glutamine + 5-Phospho-alpha-D-ribose 1-diphosphate + H2O (R01072, EC 2.4.2.14). Catalysed by amidophosphoribosyltransferase: purF (Arad_1640).
2) 5-Phosphoribosylamine => 5'-Phosphoribosylglycinamide. ATP + 5-Phosphoribosylamine + Glycine <=> ADP + Orthophosphate + 5'-Phosphoribosylglycinamide (R04144, EC 6.3.4.13). Catalysed by phosphoribosylamine---glycine ligase: purD (Arad_1161).
3) 5'-Phosphoribosylglycinamide => 5'-Phosphoribosyl-N-formylglycinamide. 10-Formyltetrahydrofolate + 5'-Phosphoribosylglycinamide <=> Tetrahydrofolate + 5'-Phosphoribosyl-N-formylglycinamide (R04325, EC 2.1.2.2). Catalysed by phosphoribosylglycinamide formyltransferase 1: purN (Arad_1724), purN (Arad_3802).
4) 5'-Phosphoribosyl-N-formylglycinamide => 2-(Formamido)-N1-(5'-phosphoribosyl)acetamidine. ATP + 5'-Phosphoribosyl-N-formylglycinamide + L-Glutamine + H2O <=> ADP + Orthophosphate + 2-(Formamido)-N1-(5'-phosphoribosyl)acetamidine + L-Glutamate (R04463, EC 6.3.5.3). Catalysed by phosphoribosylformylglycinamidine synthase subunit PurS: purS (Arad_2574); phosphoribosylformylglycinamidine synthase subunit PurQ / glutaminase: purQ (Arad_2577); phosphoribosylformylglycinamidine synthase subunit PurL: purL (Arad_2585).
5) 2-(Formamido)-N1-(5'-phosphoribosyl)acetamidine => Aminoimidazole ribotide. ATP + 2-(Formamido)-N1-(5'-phosphoribosyl)acetamidine <=> ADP + Orthophosphate + Aminoimidazole ribotide (R04208, EC 6.3.3.1). Catalysed by phosphoribosylformylglycinamidine cyclo-ligase: purM (Arad_1725).
6) Aminoimidazole ribotide => 5-Carboxyamino-1-(5-phospho-D-ribosyl)imidazole. ATP + Aminoimidazole ribotide + HCO3- <=> ADP + Orthophosphate + 5-Carboxyamino-1-(5-phospho-D-ribosyl)imidazole (R07404, EC 6.3.4.18). Catalysed by 5-(carboxyamino)imidazole ribonucleotide synthase: purK (Arad_3771).
7) 5-Carboxyamino-1-(5-phospho-D-ribosyl)imidazole <=> 1-(5-Phospho-D-ribosyl)-5-amino-4-imidazolecarboxylate (R07405, EC 5.4.99.18). Catalysed by 5-(carboxyamino)imidazole ribonucleotide mutase: purE (Arad_3770).
8) 1-(5-Phospho-D-ribosyl)-5-amino-4-imidazolecarboxylate <=> 1-(5'-Phosphoribosyl)-5-amino-4-(N-succinocarboxamide)-imidazole. ATP + 1-(5-Phospho-D-ribosyl)-5-amino-4-imidazolecarboxylate + L-Aspartate <=> ADP + Orthophosphate + 1-(5'-Phosphoribosyl)-5-amino-4-(N-succinocarboxamide)-imidazole (R04591, EC 6.3.2.6). Catalysed by phosphoribosylaminoimidazole-succinocarboxamide synthase: purC (Arad_0223), purC (Arad_2573).
9) 1-(5'-Phosphoribosyl)-5-amino-4-(N-succinocarboxamide)-imidazole <=> 1-(5'-Phosphoribosyl)-5-amino-4-imidazolecarboxamide. 1-(5'-Phosphoribosyl)-5-amino-4-(N-succinocarboxamide)-imidazole <=> Fumarate + 1-(5'-Phosphoribosyl)-5-amino-4-imidazolecarboxamide (R04559, EC 4.3.2.2). Catalysed by adenylosuccinate lyase: purB (Arad_2568).
10) 1-(5'-Phosphoribosyl)-5-amino-4-imidazolecarboxamide => 1-(5'-Phosphoribosyl)-5-formamido-4-imidazolecarboxamide. 10-Formyltetrahydrofolate + 1-(5'-Phosphoribosyl)-5-amino-4-imidazolecarboxamide <=> Tetrahydrofolate + 1-(5'-Phosphoribosyl)-5-formamido-4-imidazolecarboxamide (R04560, EC 2.1.2.3). Catalysed by phosphoribosylaminoimidazolecarboxamide formyltransferase / IMP cyclohydrolase: purH (Arad_4926).
11) 1-(5'-Phosphoribosyl)-5-formamido-4-imidazolecarboxamide <=> IMP. IMP + H2O <=> 1-(5'-Phosphoribosyl)-5-formamido-4-imidazolecarboxamide (R01127, EC 3.5.4.10). Catalysed by phosphoribosylaminoimidazolecarboxamide formyltransferase / IMP cyclohydrolase: purH.

Reaction sequence 2 (genes listed for only part of it):
1) AMP => IMP. Reaction R00181. No gene is listed for this step.
2) IMP => Inosine. IMP + H2O <=> Inosine + Orthophosphate (R01126, EC 3.1.3.5). Catalysed by 5'/3'-nucleotidase: surE (Arad_2132); 5'-nucleotidase / UDP-sugar diphosphatase: Arad_3820.
3) From the substrate of step 1: AMP => Adenosine. AMP + H2O <=> Adenosine + Orthophosphate (R00183, EC 3.1.3.5). Catalysed by 5'/3'-nucleotidase: surE; 5'-nucleotidase / UDP-sugar diphosphatase: Arad_3820.
4) Adenosine => Inosine. Adenosine + H2O <=> Inosine + Ammonia (R01560, EC 3.5.4.4). Catalysed by adenosine deaminase: add (Arad_0352); purine-nucleoside/S-methyl-5'-thioadenosine phosphorylase / adenosine deaminase: Arad_3179.
5) Inosine <=> Hypoxanthine. Inosine + Orthophosphate <=> Hypoxanthine + alpha-D-Ribose 1-phosphate (R01863, EC 2.4.2.1). Catalysed by purine-nucleoside phosphorylase: Arad_0344; purine-nucleoside/S-methyl-5'-thioadenosine phosphorylase / adenosine deaminase: Arad_3179.
6) Hypoxanthine => Xanthine. Hypoxanthine + NAD+ + H2O <=> Xanthine + NADH + H+ (R01768, EC 1.17.1.4). Catalysed by xanthine dehydrogenase YagR molybdenum-binding subunit: Arad_4584, Arad_7431; xanthine dehydrogenase YagS FAD-binding subunit: Arad_4585, Arad_7432; xanthine dehydrogenase small subunit: xdhA (Arad_3312); xanthine dehydrogenase large subunit: xdhB (Arad_3313); xanthine dehydrogenase YagT iron-sulfur-binding subunit: xdhA (Arad_4586), Arad_7433.
7) Xanthine => Urate. Xanthine + NAD+ + H2O <=> Urate + NADH + H+ (R02103, EC 1.17.1.4). Catalysed by xanthine dehydrogenase YagR molybdenum-binding subunit: Arad_4584, Arad_7431; xanthine dehydrogenase YagS FAD-binding subunit: Arad_4585, Arad_7432; xanthine dehydrogenase small subunit: xdhA; xanthine dehydrogenase large subunit: xdhB; xanthine dehydrogenase YagT iron-sulfur-binding subunit: xdhA, Arad_7433.

Reaction sequence 3:
1) IMP => Xanthosine 5'-phosphate. IMP + NAD+ + H2O <=> Xanthosine 5'-phosphate + NADH + H+ (R01130, EC 1.1.1.205). Catalysed by IMP dehydrogenase: guaB (Arad_1006).
2) Xanthosine 5'-phosphate => GMP. ATP + Xanthosine 5'-phosphate + Ammonia <=> AMP + Diphosphate + GMP (R01230, EC 6.3.5.2). Catalysed by GMP synthase (glutamine-hydrolysing): Arad_0423, guaA1 (Arad_0510), guaA2 (Arad_4361). Alternatively: ATP + Xanthosine 5'-phosphate + L-Glutamine + H2O <=> AMP + Diphosphate + GMP + L-Glutamate (R01231, EC 6.3.5.2). Catalysed by GMP synthase (glutamine-hydrolysing): Arad_0423, guaA1, guaA2.
3) GMP <=> GDP. ATP + GMP <=> ADP + GDP (R00332, EC 2.7.4.8). Catalysed by guanylate kinase: gmk2 (Arad_1675).
4) GDP <=> GTP. ATP + GDP <=> ADP + GTP (R00330, EC 2.7.4.6). Catalysed by nucleoside-diphosphate kinase: ndk (Arad_1702).

Reaction sequence 4:
1) IMP => N6-(1,2-Dicarboxyethyl)-AMP. GTP + IMP + L-Aspartate <=> GDP + Orthophosphate + N6-(1,2-Dicarboxyethyl)-AMP (R01135, EC 6.3.4.4). Catalysed by adenylosuccinate synthase: purA (Arad_3515).
2) N6-(1,2-Dicarboxyethyl)-AMP => AMP. N6-(1,2-Dicarboxyethyl)-AMP <=> Fumarate + AMP (R01083, EC 4.3.2.2). Catalysed by adenylosuccinate lyase: purB.
3) AMP <=> ADP. ATP + AMP <=> 2 ADP (R00127, EC 2.7.4.3). Catalysed by adenylate kinase: adk (Arad_2002).
4) ADP <=> ATP. ATP + NDP <=> ADP + Nucleoside triphosphate (R00331, EC 2.7.4.6). Catalysed by nucleoside-diphosphate kinase: ndk.

Reaction sequence 5:
1) ADP => dADP. dADP + Thioredoxin disulfide + H2O <=> Thioredoxin + ADP (R02017, EC 1.17.4.1). Catalysed by ribonucleoside-diphosphate reductase alpha chain: Arad_2051, Arad_8250; ribonucleoside-diphosphate reductase beta chain: nrdF (Arad_8249).
2) dADP <=> dATP. ATP + dADP <=> ADP + dATP (R01137, EC 2.7.4.6). Catalysed by nucleoside-diphosphate kinase: ndk.
3) New starting compound: GDP => dGDP. dGDP + Thioredoxin disulfide + H2O <=> GDP + Thioredoxin (R02019, EC 1.17.4.1). Catalysed by ribonucleoside-diphosphate reductase alpha chain: Arad_2051, Arad_8250; ribonucleoside-diphosphate reductase beta chain: nrdF.
4) dGDP <=> dGTP. ATP + dGDP <=> ADP + dGTP (R01857, EC 2.7.4.6). Catalysed by nucleoside-diphosphate kinase: ndk.
5) New starting compound: CDP => dCDP. dCDP + Thioredoxin disulfide + H2O <=> Thioredoxin + CDP (R02024, EC 1.17.4.1). Catalysed by ribonucleoside-diphosphate reductase alpha chain: Arad_2051, Arad_8250; ribonucleoside-diphosphate reductase beta chain: nrdF.
6) dCDP => dCTP. ATP + dCDP <=> ADP + dCTP (R02326, EC 2.7.4.6). Catalysed by nucleoside-diphosphate kinase: ndk.
7) New starting compound: UDP => dUDP. dUDP + Thioredoxin disulfide + H2O <=> Thioredoxin + UDP (R02018, EC 1.17.4.1). Catalysed by ribonucleoside-diphosphate reductase alpha chain: Arad_2051, Arad_8250; ribonucleoside-diphosphate reductase beta chain: nrdF.
8) dUDP => dUTP. ATP + dUDP <=> ADP + dUTP (R02331, EC 2.7.4.6). Catalysed by nucleoside-diphosphate kinase: ndk.

Reaction sequence 6:
1) GMP => Guanosine. GMP + H2O <=> Guanosine + Orthophosphate (R01227, EC 3.1.3.5). Catalysed by 5'/3'-nucleotidase: surE; 5'-nucleotidase / UDP-sugar diphosphatase: Arad_3820.
2) Guanosine <=> Guanine. Guanosine + Orthophosphate <=> Guanine + alpha-D-Ribose 1-phosphate (R02147, EC 2.4.2.1). Catalysed by purine-nucleoside phosphorylase: Arad_0344; purine-nucleoside/S-methyl-5'-thioadenosine phosphorylase / adenosine deaminase: Arad_3179.
3) Guanine => Xanthine. Guanine + H2O <=> Xanthine + Ammonia (R01676, EC 3.5.4.3). Catalysed by guanine deaminase: guaD (Arad_3320), guaD (Arad_8948).
4) Xanthine => Urate. Reaction R02103 (Arad_4584, Arad_7431, Arad_4585, Arad_7432, xdhA, xdhB, Arad_7433), as in step 7 of reaction sequence 2.

Reaction sequence 7 (genes listed for only part of it):
1) Xanthine => Urate. Reaction R02103 (Arad_4584, Arad_7431, Arad_4585, Arad_7432, xdhA, xdhB, Arad_7433), as in step 7 of reaction sequence 2.
2) Urate => 5-Hydroxyisourate. Urate + NADH + H+ + Oxygen <=> 5-Hydroxyisourate + NAD+ + H2O (R09514, EC 1.14.13.113). Catalysed by FAD-dependent urate hydroxylase: Arad_14232, Arad_7954, Arad_9888.
3) 5-Hydroxyisourate => 5-Hydroxy-2-oxo-4-ureido-2,5-dihydro-1H-imidazole-5-carboxylate. 5-Hydroxyisourate + H2O <=> 5-Hydroxy-2-oxo-4-ureido-2,5-dihydro-1H-imidazole-5-carboxylate (R06601, EC 3.5.2.17). Catalysed by 5-hydroxyisourate hydrolase: Arad_3324.
4) 5-Hydroxy-2-oxo-4-ureido-2,5-dihydro-1H-imidazole-5-carboxylate => (S)-Allantoin. Reaction R06604. No gene is listed for this step.
5) (S)-Allantoin <=> Allantoate. (S)-Allantoin + H2O <=> Allantoate (R02425, EC 3.5.2.5). Catalysed by allantoinase: Arad_0591; allantoinase: Arad_3330.
6) Allantoate <=> Urea. Reaction R02422. No gene is listed for this step.

Further reactions:
- D-Ribose 5-phosphate => 5-Phospho-alpha-D-ribose 1-diphosphate. ATP + D-Ribose 5-phosphate <=> AMP + 5-Phospho-alpha-D-ribose 1-diphosphate (R01049, EC 2.7.6.1). Catalysed by ribose-phosphate pyrophosphokinase: prsAch (Arad_3185).
- 1-(5'-Phosphoribosyl)-5-amino-4-imidazolecarboxamide <=> 5-Amino-4-imidazolecarboxyamide. 1-(5'-Phosphoribosyl)-5-amino-4-imidazolecarboxamide + Diphosphate <=> 5-Amino-4-imidazolecarboxyamide + 5-Phospho-alpha-D-ribose 1-diphosphate (R04378, EC 2.4.2.7). Catalysed by adenine phosphoribosyltransferase: apt (Arad_3199).
- AMP => Adenine. AMP + H2O <=> Adenine + D-Ribose 5-phosphate (R00182, EC 3.2.2.4). Catalysed by AMP nucleosidase: amn (Arad_1540).
- Adenine => Hypoxanthine. Adenine + H2O <=> Hypoxanthine + Ammonia (R01244, EC 3.5.4.2). Catalysed by adenine deaminase: ade (Arad_0238), ade (Arad_0264), ade (Arad_3279), ade (Arad_8961).
- Hypoxanthine => IMP. IMP + Diphosphate <=> Hypoxanthine + 5-Phospho-alpha-D-ribose 1-diphosphate (R01132, EC 2.4.2.8). Catalysed by hypoxanthine phosphoribosyltransferase: hpt (Arad_4205).
- Adenine <=> Deoxyadenosine. Deoxyadenosine + Orthophosphate <=> Adenine + 2-Deoxy-D-ribose 1-phosphate (R02557, EC 2.4.2.1). Catalysed by purine-nucleoside phosphorylase: Arad_0344.
- dAMP <=> dADP. ATP + dAMP <=> ADP + dADP (R01547, EC 2.7.4.3). Catalysed by adenylate kinase: adk.
- dAMP <=> Deoxyadenosine. dAMP + H2O <=> Deoxyadenosine + Orthophosphate (R02088, EC 3.1.3.5, 3.1.3.89). Catalysed by 5'/3'-nucleotidase: surE; 5'-nucleotidase: Arad_1608; 5'-nucleotidase / UDP-sugar diphosphatase: Arad_3820.
- Deoxyadenosine => Deoxyinosine. Deoxyadenosine + H2O <=> Deoxyinosine + Ammonia (R02556, EC 3.5.4.4). Catalysed by adenosine deaminase: add.
- Deoxyinosine <=> Hypoxanthine. Deoxyinosine + Orthophosphate <=> Hypoxanthine + 2-Deoxy-D-ribose 1-phosphate (R02748, EC 2.4.2.1). Catalysed by purine-nucleoside phosphorylase: Arad_0344.
- AMP <=> Adenine. AMP + Diphosphate <=> Adenine + 5-Phospho-alpha-D-ribose 1-diphosphate (R00190, EC 2.4.2.7). Catalysed by adenine phosphoribosyltransferase: apt.
- Adenosine <=> Adenine. Adenosine + Orthophosphate <=> Adenine + alpha-D-Ribose 1-phosphate (R01561, EC 2.4.2.1). Catalysed by purine-nucleoside phosphorylase: Arad_0344; purine-nucleoside/S-methyl-5'-thioadenosine phosphorylase / adenosine deaminase: Arad_3179.
- Xanthine => Xanthosine 5'-phosphate. Xanthosine 5'-phosphate + Diphosphate <=> Xanthine + 5-Phospho-alpha-D-ribose 1-diphosphate (R02142, EC 2.4.2.22, 2.4.2.8). Catalysed by hypoxanthine phosphoribosyltransferase: hpt; xanthine phosphoribosyltransferase: gpt (Arad_2052).
- Xanthosine 5'-phosphate => Xanthosine. Xanthosine 5'-phosphate + H2O <=> Xanthosine + Orthophosphate (R02719, EC 3.1.3.5). Catalysed by 5'/3'-nucleotidase: surE; 5'-nucleotidase / UDP-sugar diphosphatase: Arad_3820.
- Xanthosine <=> Xanthine. Xanthosine + Orthophosphate <=> Xanthine + alpha-D-Ribose 1-phosphate (R02297, EC 2.4.2.1). Catalysed by purine-nucleoside phosphorylase: Arad_0344.
- (S)-Allantoin <=> (R)(-)-Allantoin (R03925, EC 5.1.99.3). Catalysed by allantoin racemase: Arad_8561, Arad_9078.
- (S)-Ureidoglycine => (S)-Ureidoglycolate. (S)-Ureidoglycine + H2O <=> (S)-Ureidoglycolate + Ammonia (R05554, EC 3.5.3.26). Catalysed by (S)-ureidoglycine aminohydrolase: Arad_7142.
- (S)-Ureidoglycolate <=> Urea + Glyoxylate. (S)-Ureidoglycolate <=> Glyoxylate + Urea (R00776, EC 4.3.2.3). Catalysed by ureidoglycolate lyase: allA (Arad_3326).
- Urea => HCO3- + Ammonia. Urea + 2 H2O <=> HCO3- + 2 Ammonia (R13420, EC 3.5.1.5). Catalysed by urease subunit alpha: ureC (Arad_3467); urease subunit beta: ureB (Arad_3470); urease subunit gamma: ureA (Arad_3472).
- ATP => AMP. ATP + H2O <=> AMP + Diphosphate (R00087, EC 3.6.1.9). Catalysed by nucleoside triphosphate diphosphatase: mazG (Arad_2273).
- ATP => 3',5'-Cyclic AMP. ATP <=> 3',5'-Cyclic AMP + Diphosphate (R00089, EC 4.6.1.1). Catalysed by adenylate cyclase: cyaG2 (Arad_10014), cyaB (Arad_1731), cyaJ (Arad_2594), cyaG1 (Arad_3572), Arad_7290, Arad_7549, Arad_7898, cyaD (Arad_8121), cyaCe (Arad_9517), cyaA (Arad_9523).
- Guanine => GMP. GMP + Diphosphate <=> Guanine + 5-Phospho-alpha-D-ribose 1-diphosphate (R01229, EC 2.4.2.22, 2.4.2.8). Catalysed by hypoxanthine phosphoribosyltransferase: hpt; xanthine phosphoribosyltransferase: gpt.
- dGTP => dGMP. dGTP + H2O <=> dGMP + Diphosphate (R01855, EC 3.6.1.-). Catalysed by XTP/dITP diphosphohydrolase: rdgB (Arad_0609).
- dGMP <=> Deoxyguanosine. dGMP + H2O <=> Deoxyguanosine + Orthophosphate (R01968, EC 3.1.3.5, 3.1.3.89). Catalysed by 5'/3'-nucleotidase: surE; 5'-nucleotidase: Arad_1608; 5'-nucleotidase / UDP-sugar diphosphatase: Arad_3820.
- dGMP <=> dGDP. ATP + dGMP <=> ADP + dGDP (R02090, EC 2.7.4.8). Catalysed by guanylate kinase: gmk2.
- N6-Succino-2-amino-2'-deoxyadenylate => dZMP. N6-Succino-2-amino-2'-deoxyadenylate <=> dZMP + Fumarate (R12851, EC 4.3.2.2). Catalysed by adenylosuccinate lyase: purB.
- dZMP => dZDP. dZMP + ATP <=> dZDP + ADP (R12852, EC 2.7.4.8). Catalysed by guanylate kinase: gmk2.
- dZDP => dZTP. dZDP + ATP <=> dZTP + ADP (R12853, EC 2.7.4.6). Catalysed by nucleoside-diphosphate kinase: ndk.
- Deoxyguanosine <=> Guanine. Deoxyguanosine + Orthophosphate <=> Guanine + 2-Deoxy-D-ribose 1-phosphate (R01969, EC 2.4.2.1). Catalysed by purine-nucleoside phosphorylase: Arad_0344.
- dGTP => Deoxyguanosine. dGTP + H2O <=> Deoxyguanosine + Triphosphate (R01856, EC 3.1.5.1). Catalysed by dGTPase: dgt (Arad_2118).
- GTP => GMP. GTP + H2O <=> GMP + Diphosphate (R00426, EC 3.6.1.9). Catalysed by nucleoside triphosphate diphosphatase: mazG.
- GTP => Guanosine 3'-diphosphate 5'-triphosphate. ATP + GTP <=> AMP + Guanosine 3'-diphosphate 5'-triphosphate (R00429, EC 2.7.6.5). Catalysed by GTP diphosphokinase / guanosine-3',5'-bis(diphosphate) 3'-diphosphatase: relA (Arad_1588).
- Guanosine 3'-diphosphate 5'-triphosphate <=> Guanosine 3',5'-bis(diphosphate). Guanosine 3'-diphosphate 5'-triphosphate + H2O <=> Guanosine 3',5'-bis(diphosphate) + Orthophosphate (R03409, EC 3.6.1.11, 3.6.1.40). Catalysed by exopolyphosphatase / guanosine-5'-triphosphate,3'-diphosphate pyrophosphatase: ppx1 (Arad_1001), ppx2 (Arad_1729).
- Guanosine 3',5'-bis(diphosphate) <=> GDP. Guanosine 3',5'-bis(diphosphate) + H2O <=> GDP + Diphosphate (R00336, EC 3.1.7.2). Catalysed by GTP diphosphokinase / guanosine-3',5'-bis(diphosphate) 3'-diphosphatase: relA.
- GTP => 3',5'-Cyclic GMP. GTP <=> 3',5'-Cyclic GMP + Diphosphate (R00434, EC 4.6.1.1). Catalysed by adenylate cyclase: cyaG2, cyaB, cyaJ, cyaG1, Arad_7290, Arad_7549, Arad_7898, cyaD, cyaCe, cyaA.
- IDP <=> ITP. ATP + IDP <=> ADP + ITP (R00722, EC 2.7.4.6). Catalysed by nucleoside-diphosphate kinase: ndk.
- ITP => IMP. ITP + H2O <=> IMP + Diphosphate (R00720, EC 3.6.1.66). Catalysed by XTP/dITP diphosphohydrolase: rdgB; nucleoside triphosphate diphosphatase: mazG.
- alpha-D-Ribose 1-phosphate <=> D-Ribose 5-phosphate (R01057, EC 5.4.2.2, 5.4.2.7). Catalysed by phosphoglucomutase: pgm (Arad_3873); phosphopentomutase: deoB (Arad_0353).
- XTP => Xanthosine 5'-phosphate. XTP + H2O <=> Xanthosine 5'-phosphate + Diphosphate (R02720, EC 3.6.1.66). Catalysed by XTP/dITP diphosphohydrolase: rdgB.
- dIDP <=> dITP. ATP + dIDP <=> ADP + dITP (R03530, EC 2.7.4.6). Catalysed by nucleoside-diphosphate kinase: ndk.
- dITP => 2'-Deoxyinosine 5'-phosphate. dITP + H2O <=> 2'-Deoxyinosine 5'-phosphate + Diphosphate (R03531, EC 3.6.1.66). Catalysed by XTP/dITP diphosphohydrolase: rdgB.
- 2',3'-Cyclic AMP => 3'-AMP. 2',3'-Cyclic AMP + H2O <=> 3'-AMP (R03537, EC 3.1.4.16). Catalysed by 2',3'-cyclic-nucleotide 2'-phosphodiesterase / 3'-nucleotidase: cpdB (Arad_2070); 2',3'-cyclic-nucleotide 2'-phosphodiesterase: Arad_3706.
- 3'-AMP => Adenosine. 3'-AMP + H2O <=> Adenosine + Orthophosphate (R01562, EC 3.1.3.6). Catalysed by 2',3'-cyclic-nucleotide 2'-phosphodiesterase / 3'-nucleotidase: cpdB; 5'/3'-nucleotidase: surE.
- 2',3'-Cyclic GMP => Guanosine 3'-phosphate. 2',3'-Cyclic GMP + H2O <=> Guanosine 3'-phosphate (R05135, EC 3.1.4.16). Catalysed by 2',3'-cyclic-nucleotide 2'-phosphodiesterase / 3'-nucleotidase: cpdB; 2',3'-cyclic-nucleotide 2'-phosphodiesterase: Arad_3706.
- Guanosine 3'-phosphate => Guanosine. Guanosine 3'-phosphate + H2O <=> Guanosine + Orthophosphate (R02148, EC 3.1.3.6). Catalysed by 2',3'-cyclic-nucleotide 2'-phosphodiesterase / 3'-nucleotidase: cpdB; 5'/3'-nucleotidase: surE.
- Sulfate => Adenylyl sulfate. ATP + Sulfate <=> Diphosphate + Adenylyl sulfate (R00529, EC 2.7.7.4). Catalysed by sulfate adenylyltransferase subunit 1: cysN (Arad_1342); sulfate adenylyltransferase subunit 2: cysD (Arad_1343).

Other genes on the map:
- Arad_2450: adenylate cyclase protein
- Arad_2756: adenylate cyclase protein

Name of this pathway: Purine metabolism - Rhizobium rhizogenes K84
KEGG pathway ara00230
Class: Metabolism > Nucleotide metabolism

Modules complete in this genome:
- De novo purine biosynthesis, PRPP + glutamine => IMP (M00048)
- Adenine ribonucleotide biosynthesis, IMP => ADP,ATP (M00049)
- Guanine ribonucleotide biosynthesis, IMP => GDP,GTP (M00050)
- Deoxyribonucleotide biosynthesis, ADP/GDP/CDP/UDP => dATP/dGTP/dCTP/dUTP (M00053)
- PRPP biosynthesis, ribose-5P => PRPP (M00005)
- Guanine ribonucleotide degradation, GMP => Urate (M00959)
- Adenine ribonucleotide degradation, AMP => Urate (M00958)
